Phytoene biosynthesis in Schumannella soli

Class: Carotenoid biosynthesis. Proteins placed by automatic annotation (unreviewed entries).

Other members. Genes: FJ657_03310 (A0A506Y9E4)
